Non-homologous end-joining - Garra rufa (doctor fish)
KEGG pathway grf03450
Organism: Garra rufa (doctor fish) (Eukaryotes > Animals > Fishes > Cypriniformes)
Derived from the reference map by orthology, which does not show that the pathway is active here.
Class: Genetic Information Processing > Replication and repair

[Genes]
- dntt (141325778): DNA nucleotidylexotransferase [K00977; EC 2.7.7.31]
- poll (141337128): DNA polymerase lambda [K03512; EC 2.7.7.7, 4.2.99.-]
- fen1 (141300739): (RefSeq) flap endonuclease 1 [K04799; EC 3.1.-.-]
- 141344745: probable flap endonuclease 1 homolog [K04799; EC 3.1.-.-]
- lig4 (141337356): DNA ligase 4 [K10777; EC 6.5.1.1]
- mre11a (141284775): double-strand break repair protein MRE11 [K10865]
- 141292599: DNA repair protein RAD50 [K10866; EC 3.6.-.-]
- xrcc6 (141298033): ATP-dependent DNA helicase 2 subunit 1 [K10884]
- xrcc5 (141340926): ATP-dependent DNA helicase 2 subunit 2 [K10885]
- xrcc4 (141299645): DNA-repair protein XRCC4 [K10886]
- dclre1c (141333258): DNA cross-link repair 1C protein [K10887; EC 3.1.-.-]
- nhej1 (141347373): non-homologous end-joining factor 1 [K10980]
